Organism: Penicillium subrubescens. Proteins placed by automatic annotation (unreviewed entries).

Sub-pathway: (R)-pantoate from 3-methyl-2-oxobutanoate
Step 1 of 2: 3-methyl-2-oxobutanoate hydroxymethyltransferase (EC 2.1.2.11). Genes: PENSUB_1253 (A0A1Q5UL20)
  (6R)-5,10-methylene-5,6,7,8-tetrahydrofolate + 3-methyl-2-oxobutanoate + H2O = 2-dehydropantoate + (6S)-5,6,7,8-tetrahydrofolate [RHEA:11824]

Sub-pathway: (R)-pantothenate from (R)-pantoate and beta-alanine
Step 1 of 1: pantoate--beta-alanine ligase (AMP-forming) (EC 6.3.2.1). Genes: PENSUB_2392 (A0A1Q5UHU5)
  (R)-pantoate + beta-alanine + ATP = (R)-pantothenate + AMP + diphosphate + H(+) [RHEA:10912]

Pathway: (R)-pantothenate biosynthesis (cofactor biosynthesis) in Penicillium subrubescens.
